Carbohydrate metabolism > fermentation > lactic acid fermentation
Chenopodium quinoa, MapMan bin assignment (PLAZA 5.0)

Identifier: 3.11.2
Parent bin: Carbohydrate metabolism > fermentation
Child terms with annotated genes: Carbohydrate metabolism > fermentation > lactic acid fermentation > L-lactate dehydrogenase (2)

Carbohydrate metabolism > fermentation > lactic acid fermentation > L-lactate dehydrogenase (2):
- LOC110704635 (L-lactate dehydrogenase B-like)
- LOC110732766 (L-lactate dehydrogenase B-like)
